Alanine, aspartate and glutamate metabolism - Purpureocillium takamizusanense
KEGG pathway ptkz00250
Organism: Purpureocillium takamizusanense (Eukaryotes > Fungi > Ascomycetes > Sordariomycetes)
Derived from the reference map by orthology, which does not show that the pathway is active here.
Class: Metabolism > Amino acid metabolism

## GABA (gamma-Aminobutyrate) shunt (module M00027, complete in this genome)
Step 1: L-Glutamate => 4-Aminobutanoate. L-Glutamate <=> 4-Aminobutanoate + CO2 (R00261, EC 4.1.1.15). Catalysed by glutamate decarboxylase: GAD2_1 (JDV02_004018), JDV02_008372, JDV02_010325, GAD2_2 (JDV02_010750).
Step 2: 4-Aminobutanoate <=> Succinate semialdehyde. 4-Aminobutanoate + 2-Oxoglutarate <=> Succinate semialdehyde + L-Glutamate (R01648, EC 2.6.1.19). Catalysed by 4-aminobutyrate aminotransferase / (S)-3-amino-2-methylpropionate transaminase: UGA1 (JDV02_007373).
Step 3: Succinate semialdehyde => Succinate. Succinate semialdehyde + NAD+ + H2O <=> Succinate + NADH + H+ (R00713, EC 1.2.1.16). Catalysed by succinate-semialdehyde dehydrogenase / glutarate-semialdehyde dehydrogenase: UGA2_2 (JDV02_009302). Alternatively: Succinate semialdehyde + NADP+ + H2O <=> Succinate + NADPH + H+ (R00714, EC 1.2.1.16, 1.2.1.79). Catalysed by succinate-semialdehyde dehydrogenase / glutarate-semialdehyde dehydrogenase: UGA2_2.

## Further reactions
  L-Glutamate <=> Ammonia + 2-Oxoglutarate. L-Glutamate + NAD+ + H2O <=> 2-Oxoglutarate + Ammonia + NADH + H+ (R00243, EC 1.4.1.2). Catalysed by glutamate dehydrogenase: GDH2 (JDV02_003601).
  L-Glutamine + 2-Oxoglutarate => L-Glutamate. 2 L-Glutamate + NAD+ <=> L-Glutamine + 2-Oxoglutarate + NADH + H+ (R00093, EC 1.4.1.14). Catalysed by glutamate synthase (NADH): GLT1 (JDV02_006427).
  L-Glutamate <=> Ammonia + 2-Oxoglutarate. L-Glutamate + NADP+ + H2O <=> 2-Oxoglutarate + Ammonia + NADPH + H+ (R00248, EC 1.4.1.4). Catalysed by glutamate dehydrogenase (NADP+): GDH3 (JDV02_005218).
  L-Glutamate => L-Glutamine. ATP + L-Glutamate + Ammonia <=> ADP + Orthophosphate + L-Glutamine (R00253, EC 6.3.1.2). Catalysed by glutamine synthetase: JDV02_000306, GLN1 (JDV02_002261).
  L-Glutamine => Ammonia + L-Glutamate. L-Glutamine + H2O <=> L-Glutamate + Ammonia (R00256, EC 6.3.5.5). Catalysed by carbamoyl-phosphate synthase large subunit: CPA2 (JDV02_001651); carbamoyl-phosphate synthase small subunit: CPA1 (JDV02_007883); carbamoyl-phosphate synthase / aspartate carbamoyltransferase: URA2 (JDV02_007809).
  L-Glutamine => Carbamoyl phosphate. 2 ATP + L-Glutamine + HCO3- + H2O <=> 2 ADP + Orthophosphate + L-Glutamate + Carbamoyl phosphate (R00575, EC 6.3.5.5). Catalysed by carbamoyl-phosphate synthase large subunit: CPA2; carbamoyl-phosphate synthase small subunit: CPA1; carbamoyl-phosphate synthase / aspartate carbamoyltransferase: URA2.
  2-Oxoglutaramate => 2-Oxoglutarate. 2-Oxoglutaramate + H2O <=> 2-Oxoglutarate + Ammonia (R00269, EC 3.5.1.3). Catalysed by omega-amidase: NIT3_1 (JDV02_002296), NIT3_2 (JDV02_008860).
  L-Glutamine => D-Glucosamine 6-phosphate. L-Glutamine + D-Fructose 6-phosphate <=> L-Glutamate + D-Glucosamine 6-phosphate (R00768, EC 2.6.1.16). Catalysed by glutamine---fructose-6-phosphate transaminase (isomerizing): GFA1_1 (JDV02_001628), GFA1_2 (JDV02_005551).
  L-Glutamine => 5-Phosphoribosylamine. 5-Phosphoribosylamine + Diphosphate + L-Glutamate <=> L-Glutamine + 5-Phospho-alpha-D-ribose 1-diphosphate + H2O (R01072, EC 2.4.2.14). Catalysed by amidophosphoribosyltransferase: ADE4 (JDV02_006248).
  (S)-1-Pyrroline-5-carboxylate <=> L-Glutamate. (S)-1-Pyrroline-5-carboxylate + NAD+ + 2 H2O <=> L-Glutamate + NADH + H+ (R00707, EC 1.2.1.88). Catalysed by 1-pyrroline-5-carboxylate dehydrogenase: PUT2 (JDV02_001565), JDV02_004121, JDV02_009534.
  (S)-1-Pyrroline-5-carboxylate <=> L-Glutamate. (S)-1-Pyrroline-5-carboxylate + NADP+ + 2 H2O <=> L-Glutamate + NADPH + H+ (R00708, EC 1.2.1.88). Catalysed by 1-pyrroline-5-carboxylate dehydrogenase: PUT2, JDV02_004121, JDV02_009534.
  L-Alanine <=> Pyruvate. L-Alanine + 2-Oxoglutarate <=> Pyruvate + L-Glutamate (R00258, EC 2.6.1.2). Catalysed by alanine transaminase: ALT1 (JDV02_008512).
  L-Alanine => Pyruvate. L-Alanine + Glyoxylate <=> Pyruvate + Glycine (R00369, EC 2.6.1.44). Catalysed by alanine-glyoxylate transaminase / serine-glyoxylate transaminase / serine-pyruvate transaminase: JDV02_006040.
  2-Oxosuccinamate => Oxaloacetate. 2-Oxosuccinamate + H2O <=> Oxaloacetate + Ammonia (R00348, EC 3.5.1.3). Catalysed by omega-amidase: NIT3_1, NIT3_2.
  L-Aspartate <=> Oxaloacetate. L-Aspartate + 2-Oxoglutarate <=> Oxaloacetate + L-Glutamate (R00355, EC 2.6.1.1). Catalysed by aspartate aminotransferase, cytoplasmic: aat2 (JDV02_007641); aspartate aminotransferase, mitochondrial: AAT1 (JDV02_005919).
  L-Aspartate => Oxaloacetate. L-Aspartate + H2O + Oxygen <=> Oxaloacetate + Ammonia + Hydrogen peroxide (R00357, EC 1.4.3.2). Catalysed by L-amino-acid oxidase: JDV02_000349.
  L-Asparagine => L-Aspartate. L-Asparagine + H2O <=> L-Aspartate + Ammonia (R00485, EC 3.5.1.1). Catalysed by L-asparaginase: JDV02_004371, JDV02_007166.
  L-Aspartate <=> L-Asparagine. ATP + L-Aspartate + L-Glutamine + H2O <=> AMP + Diphosphate + L-Asparagine + L-Glutamate (R00578, EC 6.3.5.4). Catalysed by asparagine synthase (glutamine-hydrolysing): ASN1 (JDV02_002334).
  L-Aspartate => N6-(1,2-Dicarboxyethyl)-AMP. GTP + IMP + L-Aspartate <=> GDP + Orthophosphate + N6-(1,2-Dicarboxyethyl)-AMP (R01135, EC 6.3.4.4). Catalysed by adenylosuccinate synthase: ADE12 (JDV02_002901).
  N6-(1,2-Dicarboxyethyl)-AMP => Fumarate. N6-(1,2-Dicarboxyethyl)-AMP <=> Fumarate + AMP (R01083, EC 4.3.2.2). Catalysed by adenylosuccinate lyase: ADE13_1 (JDV02_005448).
  L-Aspartate => N-Carbamoyl-L-aspartate. Carbamoyl phosphate + L-Aspartate <=> Orthophosphate + N-Carbamoyl-L-aspartate (R01397, EC 2.1.3.2). Catalysed by carbamoyl-phosphate synthase / aspartate carbamoyltransferase: URA2.
  L-Aspartate => N-(L-Arginino)succinate. ATP + L-Citrulline + L-Aspartate <=> AMP + Diphosphate + N-(L-Arginino)succinate (R01954, EC 6.3.4.5). Catalysed by argininosuccinate synthase: JDV02_005037.
  N-(L-Arginino)succinate => Fumarate. N-(L-Arginino)succinate <=> Fumarate + L-Arginine (R01086, EC 4.3.2.1). Catalysed by argininosuccinate lyase: JDV02_006532.

## Compounds on the reference map, across all species
Ammonia; Pyruvate; L-Glutamate; 2-Oxoglutarate; Oxaloacetate; L-Alanine; Succinate; L-Aspartate; L-Glutamine; Fumarate; L-Asparagine; Citrate; Carbamoyl phosphate; Succinate semialdehyde; 4-Aminobutanoate; D-Glucosamine 6-phosphate; D-Aspartate; N-Carbamoyl-L-aspartate; 2-Oxoglutaramate; N-Acetyl-L-aspartate; 2-Oxosuccinamate; 5-Phosphoribosylamine; N-(L-Arginino)succinate; N6-(1,2-Dicarboxyethyl)-AMP; (S)-1-Pyrroline-5-carboxylate; N-Acetylaspartylglutamate; beta-Citryl-L-glutamate; N-Acetylaspartylglutamylglutamate

## Modules complete in this genome
  GABA (gamma-Aminobutyrate) shunt (M00027)

## Related pathways
  Glycolysis / Gluconeogenesis; Citrate cycle (TCA cycle); Arginine biosynthesis; Purine metabolism; Pyrimidine metabolism; Glycine, serine and threonine metabolism; Monobactam biosynthesis; Lysine biosynthesis; Arginine and proline metabolism; Histidine metabolism; beta-Alanine metabolism; Cyanoamino acid metabolism; D-Amino acid metabolism; Glutathione metabolism; Amino sugar and nucleotide sugar metabolism; Pyruvate metabolism; Glyoxylate and dicarboxylate metabolism; Butanoate metabolism; C5-Branched dibasic acid metabolism; Nicotinate and nicotinamide metabolism; Pantothenate and CoA biosynthesis; Porphyrin metabolism; Nitrogen metabolism
